Organism: Iocasia frigidifontis. Proteins placed by automatic annotation (unreviewed entries).

Sub-pathway: acetate and pyruvate from L-glutamate
Step 1 of 4: methylaspartate mutase (EC 5.4.99.1). Genes: glmE (GM661_12740, A0A8A7KC07), glmS (GM661_12750, A0A8A7KLQ6)
  (2S,3S)-3-methyl-L-aspartate = L-glutamate [RHEA:12857]
Step 2 of 4: methylaspartate ammonia-lyase (EC 4.3.1.2). Genes: GM661_12735 (A0A8A7KGY2)
  (2S,3S)-3-methyl-L-aspartate = mesaconate + NH4(+) [RHEA:12829]

Pathway: L-glutamate degradation via mesaconate pathway (amino-acid degradation) in Iocasia frigidifontis.
